Mismatch repair - Actinoalloteichus hymeniacidonis
KEGG pathway ahm03430
Organism: Actinoalloteichus hymeniacidonis (Prokaryotes > Bacteria > Actinomycetota > Actinoalloteichus)
Projected from a reference pathway through KEGG orthologs, so not all of it need apply to this organism.
Class: Genetic Information Processing > Replication and repair

Genes:
- TL08_04825: DNA/RNA helicase, superfamily I [K03657; EC 5.6.2.4]
- TL08_04880: DNA/RNA helicase, superfamily I [K03657; EC 5.6.2.4]
- TL08_24650: DNA/RNA helicase, superfamily I [K03657; EC 5.6.2.4]
- TL08_04200: Exodeoxyribonuclease VII large subunit [K03601; EC 3.1.11.6]
- TL08_04190: Exodeoxyribonuclease VII small subunit [K03602; EC 3.1.11.6]
- TL08_07825: single-strand binding protein [K03111]
- TL08_26845: single-stranded DNA-binding protein [K03111]
- TL08_19610: DNA-directed DNA polymerase III PolC [K02337; EC 2.7.7.7]
- TL08_00010: DNA polymerase III, beta subunit [K02338; EC 2.7.7.7]
- TL08_01275: DNA polymerase sliding clamp subunit [K02338; EC 2.7.7.7]
- TL08_01065: DNA polymerase III, tau subunit [K02343; EC 2.7.7.7]
- TL08_08265: DNA polymerase III, delta subunit [K02340; EC 2.7.7.7]
- TL08_01520: DNA polymerase III, delta' subunit [K02341; EC 2.7.7.7]
- TL08_17205: DNA polymerase III epsilon subunit-like 3'-5' exonuclease [K02342; EC 2.7.7.7]
- TL08_20815: DNA polymerase III epsilon subunit-like 3'-5' exonuclease [K02342; EC 2.7.7.7]
- TL08_21735: exonuclease, DNA polymerase III, epsilon subunit family [K02342; EC 2.7.7.7]
- TL08_22850: DNA ligase, NAD-dependent [K01972; EC 6.5.1.2]
